A KEGG organism pathway
Organism: Rhodoferax lithotrophicus (Prokaryotes > Bacteria > Betaproteobacteria > Rhodoferax)
The steps and any description are KEGG's general ones. This genome's genes are matched to them by orthology.
Only part of this genome's gene assignments is listed here.

## Reactions
Toluene => Benzyl alcohol. Benzyl alcohol + 2 Oxidized ferredoxin + H2O <=> Toluene + Oxygen + 2 Reduced ferredoxin + 2 H+ (R02550, EC 1.14.15.26, 1.14.13.-). Catalysed by toluene monooxygenase system ferredoxin subunit: MIZ03_1050.
Toluene => 3-Cresol. Toluene + Oxygen + NADPH + H+ <=> 3-Cresol + NADP+ + H2O (R03562, EC 1.14.13.-). Catalysed by toluene monooxygenase system ferredoxin subunit: MIZ03_1050.
Toluene => 4-Cresol. Toluene + NADH + H+ + Oxygen <=> 4-Cresol + NAD+ + H2O (R05666, EC 1.14.13.236). Catalysed by toluene monooxygenase system ferredoxin subunit: MIZ03_1050.
3-Chloro-2-methyldienelactone => 3-Chloro-2-methylmaleylacetate. 3-Chloro-2-methyldienelactone + H2O <=> 3-Chloro-2-methylmaleylacetate (R09220, EC 3.1.1.45). Catalysed by carboxymethylenebutenolidase: MIZ03_3690.
2-Chloro-5-methyl-cis-dienelactone => 2-Chloro-5-methylmaleylacetate. 2-Chloro-5-methyl-cis-dienelactone + H2O <=> 2-Chloro-5-methylmaleylacetate (R09222, EC 3.1.1.45). Catalysed by carboxymethylenebutenolidase: MIZ03_3690.

The pathway described above: Toluene degradation - Rhodoferax lithotrophicus
KEGG pathway rlh00623
Class: Metabolism > Xenobiotics biodegradation and metabolism
